EMBL GEMs Moorella thermoacetica ATCC 39073: Putative Transporters
Organism: Moorella thermoacetica ATCC 39073
3 reactions and 1 gene.
The model file names no subsystems; reactions are grouped by the subsystem or pathway that their identifiers have in BiGG, VMH, KEGG or MetaCyc, so a group may be only a fragment of its pathway.

- Cyanate [extracellular space] + H+ [extracellular space] -> Cyanate [cytosol] + H+ [cytosol]. Cyanate transport via proton symport, no gene assigned.
- D-Glucarate [extracellular space] + H+ [extracellular space] <-> D-Glucarate [cytosol] + H+ [cytosol]. D-glucarate transport via proton symport, reversible, encoded by YP_429350.1.
- 3-hydroxycinnamic acid [extracellular space] + H+ [extracellular space] <-> 3-hydroxycinnamic acid [cytosol] + H+ [cytosol]. 3-hydroxycinnamic acid transport via proton symport, reversible, no gene assigned.